Organism: Fragaria x ananassa
Source: PlantRegMap
Method: promoter scan with the factor's binding motif, no further support

Genes with the motif in their promoter (664):
FANhyb_rscf00000081.1.g00015.1, FANhyb_rscf00000140.1.g00003.1, FANhyb_rscf00001281.1.g00002.1, FANhyb_rscf00003439.1.g00001.1, FANhyb_rscf00000643.1.g00004.1, FANhyb_icon00013964_a.1.g00001.1, FANhyb_icon00053579_a.1.g00001.1, FANhyb_rscf00001837.1.g00002.1, FANhyb_icon00011056_a.1.g00001.1, FANhyb_rscf00000061.1.g00005.1, FANhyb_rscf00000387.1.g00008.1, FANhyb_rscf00000199.1.g00002.1, FANhyb_icon00027137_a.1.g00001.1, FANhyb_rscf00000450.1.g00003.1, FANhyb_rscf00001841.1.g00002.1, FANhyb_icon00016035_a.1.g00001.1, FANhyb_icon00006524_a.1.g00001.1, FANhyb_rscf00003700.1.g00001.1, FANhyb_rscf00000114.1.g00015.1, FANhyb_icon00028857_a.1.g00001.1, FANhyb_rscf00000170.1.g00009.1, FANhyb_icon00013279_a.1.g00001.1, FANhyb_rscf00006970.1.g00001.1, FANhyb_rscf00001459.1.g00001.1, FANhyb_rscf00004142.1.g00002.1,
FANhyb_rscf00003107.1.g00001.1, FANhyb_icon16831575_o.1.g00001.1, FANhyb_icon00055586_a.1.g00001.1, FANhyb_rscf00000069.1.g00014.1, FANhyb_rscf00000216.1.g00001.1, FANhyb_icon00024007_a.1.g00001.1, FANhyb_rscf00000445.1.g00008.1, FANhyb_icon00000631_a.1.g00001.1, FANhyb_rscf00001943.1.g00002.1, FANhyb_icon00003215_a.1.g00001.1, FANhyb_icon19131307_o.1.g00001.1, FANhyb_rscf00000011.1.g00013.1, FANhyb_rscf00000991.1.g00005.1, FANhyb_rscf00000014.1.g00006.1, FANhyb_rscf00000329.1.g00006.1, FANhyb_rscf00000095.1.g00018.1, FANhyb_rscf00000354.1.g00004.1, FANhyb_rscf00004373.1.g00001.1, FANhyb_icon00006072_a.1.g00001.1, FANhyb_rscf00000898.1.g00002.1, FANhyb_rscf00002282.1.g00001.1, FANhyb_rscf00000794.1.g00002.1, FANhyb_rscf00001398.1.g00003.1, FANhyb_icon00059573_a.1.g00001.1, FANhyb_rscf00000164.1.g00014.1,
FANhyb_rscf00004431.1.g00001.1, FANhyb_icon00040321_a.1.g00001.1, FANhyb_rscf00007333.1.g00001.1, FANhyb_rscf00000195.1.g00010.1, FANhyb_rscf00006659.1.g00001.1, FANhyb_icon00055441_a.1.g00001.1, FANhyb_rscf00001285.1.g00002.1, FANhyb_icon00032291_a.1.g00001.1, FANhyb_rscf00000820.1.g00006.1, FANhyb_rscf00000710.1.g00002.1, FANhyb_rscf00000295.1.g00009.1, FANhyb_rscf00000054.1.g00018.1, FANhyb_icon00009995_a.1.g00001.1, FANhyb_icon00001182_a.1.g00001.1, FANhyb_rscf00000934.1.g00004.1, FANhyb_icon18074455_o.1.g00001.1, FANhyb_rscf00000887.1.g00001.1, FANhyb_icon00000681_a.1.g00001.1, FANhyb_rscf00003612.1.g00002.1, FANhyb_rscf00006718.1.g00001.1, FANhyb_icon00009551_a.1.g00001.1, FANhyb_rscf00004199.1.g00002.1, FANhyb_icon00048464_a.1.g00001.1, FANhyb_rscf00001900.1.g00001.1, FANhyb_icon00015366_a.1.g00001.1,
FANhyb_rscf00000496.1.g00003.1, FANhyb_rscf00000194.1.g00009.1, FANhyb_icon00009273_a.1.g00001.1, FANhyb_icon00002336_a.1.g00001.1, FANhyb_rscf00000206.1.g00015.1, FANhyb_icon00010144_a.1.g00001.1, FANhyb_icon00064877_a.1.g00001.1, FANhyb_icon00062034_a.1.g00001.1, FANhyb_icon00046589_a.1.g00001.1, FANhyb_rscf00000121.1.g00003.1, FANhyb_rscf00000010.1.g00037.1, FANhyb_rscf00000547.1.g00001.1, FANhyb_icon00021818_a.1.g00001.1, FANhyb_icon00028164_a.1.g00001.1, FANhyb_icon00004502_a.1.g00001.1, FANhyb_icon16956224_o.1.g00001.1, FANhyb_icon00066038_a.1.g00001.1, FANhyb_icon16657975_o.1.g00001.1, FANhyb_icon19762813_s.1.g00001.1, FANhyb_icon00000377_a.1.g00001.1, FANhyb_rscf00001209.1.g00001.1, FANhyb_rscf00000378.1.g00004.1, FANhyb_icon00034549_a.1.g00001.1, FANhyb_icon15530116_s.1.g00001.1, FANhyb_rscf00000444.1.g00003.1,
FANhyb_rscf00000168.1.g00007.1, FANhyb_rscf00000854.1.g00007.1, FANhyb_rscf00000374.1.g00005.1, FANhyb_rscf00000014.1.g00020.1, FANhyb_rscf00007394.1.g00001.1, FANhyb_rscf00003137.1.g00002.1, FANhyb_rscf00000678.1.g00001.1, FANhyb_icon00014133_a.1.g00001.1, FANhyb_rscf00002444.1.g00001.1, FANhyb_icon00005987_a.1.g00001.1, FANhyb_rscf00000382.1.g00001.1, FANhyb_icon00043095_a.1.g00001.1, FANhyb_icon00004399_a.1.g00001.1, FANhyb_rscf00000509.1.g00013.1, FANhyb_icon00002616_a.1.g00001.1, FANhyb_rscf00000192.1.g00003.1, FANhyb_rscf00000631.1.g00003.1, FANhyb_icon00031913_a.1.g00001.1, FANhyb_rscf00000347.1.g00001.1, FANhyb_rscf00000842.1.g00003.1, FANhyb_icon00011794_a.1.g00001.1, FANhyb_rscf00000593.1.g00001.1, FANhyb_rscf00000004.1.g00044.1, FANhyb_rscf00000588.1.g00001.1, FANhyb_rscf00003792.1.g00001.1,
FANhyb_icon20320711_s.1.g00001.1, FANhyb_rscf00000985.1.g00003.1, FANhyb_rscf00000709.1.g00007.1, FANhyb_icon00053790_a.1.g00001.1, FANhyb_rscf00000140.1.g00005.1, FANhyb_rscf00001653.1.g00003.1, FANhyb_rscf00007021.1.g00001.1, FANhyb_rscf00000002.1.g00030.1, FANhyb_rscf00001528.1.g00004.1, FANhyb_rscf00000053.1.g00027.1, FANhyb_rscf00000509.1.g00012.1, FANhyb_rscf00000120.1.g00004.1, FANhyb_icon16034909_o.1.g00001.1, FANhyb_icon18674381_o.1.g00001.1, FANhyb_icon18686143_o.1.g00001.1, FANhyb_icon00019116_a.1.g00001.1, FANhyb_rscf00000004.1.g00008.1, FANhyb_icon00015436_a.1.g00001.1, FANhyb_icon20040849_s.1.g00001.1, FANhyb_rscf00003422.1.g00001.1, FANhyb_rscf00000041.1.g00027.1, FANhyb_rscf00000289.1.g00006.1, FANhyb_rscf00000592.1.g00003.1, FANhyb_icon19633867_s.1.g00001.1, FANhyb_icon00042908_a.1.g00001.1,
FANhyb_rscf00000070.1.g00022.1, FANhyb_icon00005627_a.1.g00001.1, FANhyb_icon00063459_a.1.g00001.1, FANhyb_icon00000120_a.1.g00001.1, FANhyb_rscf00001561.1.g00001.1, FANhyb_rscf00000157.1.g00007.1, FANhyb_icon00013956_a.1.g00001.1, FANhyb_rscf00007528.1.g00001.1, FANhyb_rscf00000511.1.g00005.1, FANhyb_rscf00004907.1.g00002.1, FANhyb_icon00005714_a.1.g00001.1, FANhyb_rscf00000211.1.g00009.1, FANhyb_rscf00000342.1.g00006.1, FANhyb_icon14338507_o.1.g00001.1, FANhyb_rscf00000003.1.g00010.1, FANhyb_rscf00000742.1.g00004.1, FANhyb_rscf00004145.1.g00001.1, FANhyb_rscf00001924.1.g00001.1, FANhyb_rscf00000918.1.g00006.1, FANhyb_rscf00001086.1.g00004.1, FANhyb_rscf00000095.1.g00008.1, FANhyb_icon18149929_s.1.g00001.1, FANhyb_icon00002723_a.1.g00001.1, FANhyb_icon18481391_o.1.g00001.1, FANhyb_icon00000523_a.1.g00001.1,
FANhyb_icon00041999_a.1.g00001.1, FANhyb_icon19093853_o.1.g00001.1, FANhyb_icon19991331_s.1.g00001.1, FANhyb_rscf00000595.1.g00002.1, FANhyb_rscf00000941.1.g00002.1, FANhyb_icon00033855_a.1.g00001.1, FANhyb_icon15920872_r.1.g00001.1, FANhyb_rscf00000593.1.g00002.1, FANhyb_icon19946659_s.1.g00001.1, FANhyb_icon00003337_a.1.g00001.1, FANhyb_icon00009394_a.1.g00001.1, FANhyb_rscf00001636.1.g00003.1, FANhyb_rscf00001115.1.g00001.1, FANhyb_rscf00001626.1.g00004.1, FANhyb_icon00026371_a.1.g00001.1, FANhyb_rscf00001467.1.g00001.1, FANhyb_icon00023722_a.1.g00001.1, FANhyb_rscf00006367.1.g00001.1, FANhyb_rscf00005695.1.g00001.1, FANhyb_rscf00004184.1.g00001.1, FANhyb_rscf00006625.1.g00001.1, FANhyb_rscf00000792.1.g00004.1, FANhyb_rscf00001963.1.g00002.1, FANhyb_rscf00000170.1.g00006.1, FANhyb_iscf00084141_2_s.1.g00001.1,
FANhyb_rscf00000556.1.g00010.1, FANhyb_rscf00001305.1.g00001.1, FANhyb_icon00026670_a.1.g00001.1, FANhyb_icon13864021_r.1.g00001.1, FANhyb_icon00025517_a.1.g00001.1, FANhyb_icon00019162_a.1.g00001.1, FANhyb_icon00003201_a.1.g00001.1, FANhyb_icon18822635_o.1.g00001.1, FANhyb_rscf00000307.1.g00011.1, FANhyb_rscf00000431.1.g00007.1, FANhyb_icon00023478_a.1.g00001.1, FANhyb_rscf00001055.1.g00004.1, FANhyb_icon00009752_a.1.g00001.1, FANhyb_rscf00005015.1.g00001.1, FANhyb_rscf00001478.1.g00001.1, FANhyb_icon00001363_a.1.g00001.1, FANhyb_rscf00003323.1.g00001.1, FANhyb_rscf00000048.1.g00005.1, FANhyb_rscf00005269.1.g00001.1, FANhyb_rscf00003409.1.g00001.1, FANhyb_rscf00000496.1.g00007.1, FANhyb_rscf00000092.1.g00016.1, FANhyb_icon00007945_a.1.g00001.1, FANhyb_rscf00004408.1.g00001.1, FANhyb_icon20665462_s.1.g00001.1,
FANhyb_icon16642899_o.1.g00001.1, FANhyb_rscf00002035.1.g00002.1, FANhyb_rscf00000340.1.g00011.1, FANhyb_rscf00004907.1.g00001.1, FANhyb_rscf00006987.1.g00001.1, FANhyb_rscf00004305.1.g00002.1, FANhyb_iscf00359038_s.1.g00001.1, FANhyb_icon00033085_a.1.g00001.1, FANhyb_rscf00001092.1.g00003.1, FANhyb_rscf00000925.1.g00006.1, FANhyb_icon00036821_a.1.g00001.1, FANhyb_icon00009138_a.1.g00001.1, FANhyb_rscf00000370.1.g00003.1, FANhyb_rscf00000957.1.g00004.1, FANhyb_icon00020620_a.1.g00001.1, FANhyb_rscf00002543.1.g00002.1, FANhyb_rscf00000322.1.g00006.1, FANhyb_rscf00002680.1.g00001.1, FANhyb_rscf00000450.1.g00006.1, FANhyb_rscf00000983.1.g00003.1, FANhyb_icon00011887_a.1.g00001.1, FANhyb_rscf00000095.1.g00003.1, FANhyb_icon00010354_a.1.g00001.1, FANhyb_iscf00371616_2_s.1.g00001.1, FANhyb_rscf00000015.1.g00019.1,
FANhyb_icon14336065_s.1.g00001.1, FANhyb_icon20476997_s.1.g00001.1, FANhyb_icon16995648_o.1.g00001.1, FANhyb_icon00045045_a.1.g00001.1, FANhyb_icon00002907_a.1.g00001.1, FANhyb_rscf00000511.1.g00006.1, FANhyb_rscf00001356.1.g00002.1, FANhyb_icon15188643_r.1.g00001.1, FANhyb_rscf00000786.1.g00005.1, FANhyb_icon00050925_a.1.g00001.1, FANhyb_rscf00001320.1.g00002.1, FANhyb_icon19820179_s.1.g00001.1, FANhyb_rscf00001443.1.g00003.1, FANhyb_rscf00001510.1.g00004.1, FANhyb_icon00045566_a.1.g00001.1, FANhyb_rscf00005645.1.g00001.1, FANhyb_icon00044690_a.1.g00001.1, FANhyb_rscf00001610.1.g00002.1, FANhyb_rscf00000932.1.g00001.1, FANhyb_rscf00000830.1.g00001.1, FANhyb_icon00033618_a.1.g00001.1, FANhyb_rscf00000059.1.g00011.1, FANhyb_icon00000881_a.1.g00001.1, FANhyb_rscf00000920.1.g00001.1, FANhyb_rscf00000965.1.g00003.1,
FANhyb_rscf00000174.1.g00004.1, FANhyb_rscf00000841.1.g00002.1, FANhyb_icon00007718_a.1.g00001.1, FANhyb_rscf00000784.1.g00007.1, FANhyb_rscf00005236.1.g00001.1, FANhyb_icon00034977_a.1.g00001.1, FANhyb_rscf00000213.1.g00007.1, FANhyb_icon00036778_a.1.g00001.1, FANhyb_rscf00000082.1.g00016.1, FANhyb_rscf00001584.1.g00002.1, FANhyb_icon00050511_a.1.g00001.1, FANhyb_rscf00004470.1.g00001.1, FANhyb_rscf00000806.1.g00002.1, FANhyb_rscf00004968.1.g00001.1, FANhyb_rscf00000214.1.g00012.1, FANhyb_rscf00000527.1.g00011.1, FANhyb_icon00010517_a.1.g00001.1, FANhyb_rscf00000768.1.g00004.1, FANhyb_rscf00000771.1.g00002.1, FANhyb_icon00004256_a.1.g00001.1, FANhyb_rscf00000695.1.g00007.1, FANhyb_icon00027290_a.1.g00001.1, FANhyb_rscf00006763.1.g00001.1, FANhyb_icon00002064_a.1.g00001.1, FANhyb_rscf00000453.1.g00008.1,
FANhyb_icon00032666_a.1.g00001.1, FANhyb_rscf00000667.1.g00004.1, FANhyb_icon00002802_a.1.g00001.1, FANhyb_rscf00000913.1.g00005.1, FANhyb_rscf00000097.1.g00011.1, FANhyb_icon20759794_s.1.g00001.1, FANhyb_rscf00001723.1.g00002.1, FANhyb_rscf00000463.1.g00002.1, FANhyb_rscf00000904.1.g00004.1, FANhyb_rscf00001467.1.g00003.1, FANhyb_rscf00000191.1.g00004.1, FANhyb_rscf00000077.1.g00021.1, FANhyb_rscf00005044.1.g00001.1, FANhyb_icon00022953_a.1.g00001.1, FANhyb_rscf00000071.1.g00021.1, FANhyb_rscf00000257.1.g00006.1, FANhyb_rscf00000904.1.g00003.1, FANhyb_rscf00001070.1.g00003.1, FANhyb_icon15592394_o.1.g00001.1, FANhyb_rscf00000357.1.g00010.1, FANhyb_rscf00000991.1.g00003.1, FANhyb_icon00003346_a.1.g00001.1, FANhyb_icon00043508_a.1.g00001.1, FANhyb_rscf00001284.1.g00002.1, FANhyb_rscf00000429.1.g00013.1,
FANhyb_rscf00000020.1.g00038.1, FANhyb_rscf00001599.1.g00001.1, FANhyb_rscf00001825.1.g00001.1, FANhyb_icon00026649_a.1.g00001.1, FANhyb_rscf00000264.1.g00004.1, FANhyb_rscf00000189.1.g00012.1, FANhyb_icon00019699_a.1.g00001.1, FANhyb_icon00004285_a.1.g00001.1, FANhyb_icon00044552_a.1.g00001.1, FANhyb_icon18205043_s.1.g00001.1, FANhyb_rscf00000278.1.g00009.1, FANhyb_icon14403581_r.1.g00001.1, FANhyb_rscf00005069.1.g00001.1, FANhyb_rscf00005521.1.g00001.1, FANhyb_rscf00001861.1.g00003.1, FANhyb_rscf00000910.1.g00003.1, FANhyb_rscf00000423.1.g00011.1, FANhyb_rscf00003303.1.g00001.1, FANhyb_icon00001753_a.1.g00001.1, FANhyb_rscf00000080.1.g00021.1, FANhyb_icon00011865_a.1.g00001.1, FANhyb_icon00039042_a.1.g00001.1, FANhyb_rscf00003592.1.g00002.1, FANhyb_rscf00000066.1.g00005.1, FANhyb_icon00031146_a.1.g00001.1,
FANhyb_icon00002272_a.1.g00001.1, FANhyb_rscf00000104.1.g00008.1, FANhyb_rscf00000340.1.g00012.1, FANhyb_icon00004807_a.1.g00001.1, FANhyb_rscf00000067.1.g00025.1, FANhyb_rscf00000780.1.g00006.1, FANhyb_rscf00000025.1.g00017.1, FANhyb_icon19104671_s.1.g00001.1, FANhyb_icon19166325_o.1.g00001.1, FANhyb_rscf00000053.1.g00026.1, FANhyb_icon00026417_a.1.g00001.1, FANhyb_rscf00001003.1.g00003.1, FANhyb_icon00038984_a.1.g00001.1, FANhyb_icon00006182_a.1.g00001.1, FANhyb_rscf00002359.1.g00002.1, FANhyb_rscf00000060.1.g00010.1, FANhyb_rscf00000025.1.g00022.1, FANhyb_icon00009662_a.1.g00001.1, FANhyb_rscf00000662.1.g00003.1, FANhyb_icon00044952_a.1.g00001.1, FANhyb_rscf00000738.1.g00007.1, FANhyb_rscf00004533.1.g00001.1, FANhyb_icon00000990_a.1.g00001.1, FANhyb_icon00028765_a.1.g00001.1, FANhyb_icon00016630_a.1.g00001.1,
FANhyb_rscf00001264.1.g00001.1, FANhyb_rscf00001323.1.g00001.1, FANhyb_rscf00002227.1.g00001.1, FANhyb_icon00042470_a.1.g00001.1, FANhyb_rscf00000197.1.g00008.1, FANhyb_icon00002942_a.1.g00001.1, FANhyb_rscf00000751.1.g00007.1, FANhyb_icon00027976_a.1.g00001.1, FANhyb_rscf00006551.1.g00001.1, FANhyb_rscf00000605.1.g00007.1, FANhyb_icon18179649_s.1.g00001.1, FANhyb_rscf00000927.1.g00005.1, FANhyb_rscf00000158.1.g00002.1, FANhyb_rscf00000134.1.g00018.1, FANhyb_rscf00000106.1.g00002.1, FANhyb_icon20352087_s.1.g00001.1, FANhyb_rscf00000092.1.g00010.1, FANhyb_icon00009737_a.1.g00001.1, FANhyb_rscf00001760.1.g00001.1, FANhyb_rscf00000331.1.g00002.1, FANhyb_rscf00000255.1.g00005.1, FANhyb_rscf00000410.1.g00006.1, FANhyb_rscf00003064.1.g00001.1, FANhyb_icon00048957_a.1.g00001.1, FANhyb_rscf00000074.1.g00008.1,
FANhyb_icon00000641_a.1.g00001.1, FANhyb_iscf00365749_s.1.g00001.1, FANhyb_rscf00000225.1.g00010.1, FANhyb_icon00006299_a.1.g00001.1, FANhyb_icon00042639_a.1.g00001.1, FANhyb_rscf00003886.1.g00001.1, FANhyb_icon15144937_r.1.g00001.1, FANhyb_icon00005914_a.1.g00001.1, FANhyb_iscf00230298_s.1.g00001.1, FANhyb_rscf00007472.1.g00001.1, FANhyb_icon00029114_a.1.g00001.1, FANhyb_icon15928324_s.1.g00001.1, FANhyb_rscf00001352.1.g00002.1, FANhyb_rscf00000538.1.g00004.1, FANhyb_rscf00000726.1.g00001.1, FANhyb_icon19889515_s.1.g00001.1, FANhyb_icon00033582_a.1.g00001.1, FANhyb_rscf00001436.1.g00003.1, FANhyb_rscf00001456.1.g00002.1, FANhyb_icon00034124_a.1.g00001.1, FANhyb_icon00014434_a.1.g00001.1, FANhyb_rscf00001966.1.g00002.1, FANhyb_rscf00004989.1.g00001.1, FANhyb_rscf00000768.1.g00003.1, FANhyb_rscf00003733.1.g00002.1,
FANhyb_rscf00001024.1.g00007.1, FANhyb_rscf00005699.1.g00001.1, FANhyb_rscf00000048.1.g00006.1, FANhyb_rscf00001353.1.g00001.1, FANhyb_icon00024546_a.1.g00001.1, FANhyb_rscf00000366.1.g00001.1, FANhyb_icon00025518_a.1.g00001.1, FANhyb_icon00004067_a.1.g00001.1, FANhyb_rscf00005021.1.g00001.1, FANhyb_rscf00000179.1.g00010.1, FANhyb_icon00006544_a.1.g00001.1, FANhyb_icon19458749_s.1.g00001.1, FANhyb_rscf00000364.1.g00010.1, FANhyb_rscf00002618.1.g00002.1, FANhyb_rscf00001049.1.g00005.1, FANhyb_icon00004892_a.1.g00001.1, FANhyb_rscf00000302.1.g00007.1, FANhyb_rscf00003943.1.g00001.1, FANhyb_rscf00001478.1.g00002.1, FANhyb_rscf00000788.1.g00004.1, FANhyb_rscf00000396.1.g00007.1, FANhyb_icon00024307_a.1.g00001.1, FANhyb_rscf00004313.1.g00002.1, FANhyb_icon00033207_a.1.g00001.1, FANhyb_rscf00002093.1.g00003.1,
FANhyb_rscf00000668.1.g00003.1, FANhyb_iscf00318315_s.1.g00001.1, FANhyb_rscf00000169.1.g00005.1, FANhyb_rscf00005539.1.g00001.1, FANhyb_icon20449565_s.1.g00001.1, FANhyb_rscf00000498.1.g00005.1, FANhyb_rscf00000723.1.g00003.1, FANhyb_icon00003996_a.1.g00001.1, FANhyb_rscf00000060.1.g00006.1, FANhyb_icon00001534_a.1.g00001.1, FANhyb_rscf00000594.1.g00004.1, FANhyb_icon00003457_a.1.g00001.1, FANhyb_rscf00000061.1.g00006.1, FANhyb_icon00010922_a.1.g00001.1, FANhyb_icon00032570_a.1.g00001.1, FANhyb_rscf00000023.1.g00017.1, FANhyb_icon00021188_a.1.g00001.1, FANhyb_icon18156005_s.1.g00001.1, FANhyb_rscf00004016.1.g00001.1, FANhyb_rscf00000062.1.g00019.1, FANhyb_icon19171805_r.1.g00001.1, FANhyb_rscf00000012.1.g00026.1, FANhyb_icon18770805_o.1.g00001.1, FANhyb_rscf00000548.1.g00003.1, FANhyb_rscf00000289.1.g00003.1,
FANhyb_rscf00001966.1.g00003.1, FANhyb_icon00002593_a.1.g00001.1, FANhyb_rscf00006591.1.g00001.1, FANhyb_rscf00001354.1.g00003.1, FANhyb_rscf00005750.1.g00001.1, FANhyb_rscf00002510.1.g00001.1, FANhyb_rscf00004923.1.g00001.1, FANhyb_rscf00000190.1.g00005.1, FANhyb_rscf00001824.1.g00001.1, FANhyb_rscf00004246.1.g00001.1, FANhyb_rscf00000813.1.g00001.1, FANhyb_icon00008918_a.1.g00001.1, FANhyb_rscf00001517.1.g00003.1, FANhyb_rscf00000234.1.g00002.1, FANhyb_rscf00006416.1.g00001.1, FANhyb_rscf00000047.1.g00005.1, FANhyb_icon00019813_a.1.g00001.1, FANhyb_rscf00003446.1.g00001.1, FANhyb_icon00001347_a.1.g00001.1, FANhyb_icon00033486_a.1.g00001.1, FANhyb_icon00021425_a.1.g00001.1, FANhyb_rscf00005576.1.g00001.1, FANhyb_rscf00000023.1.g00018.1, FANhyb_icon19283725_s.1.g00001.1, FANhyb_rscf00000687.1.g00003.1,
FANhyb_rscf00000084.1.g00006.1, FANhyb_icon19804221_s.1.g00001.1, FANhyb_icon00010327_a.1.g00001.1, FANhyb_rscf00000074.1.g00009.1, FANhyb_rscf00000042.1.g00013.1, FANhyb_icon17128425_s.1.g00001.1, FANhyb_rscf00007203.1.g00001.1, FANhyb_icon00003321_a.1.g00001.1, FANhyb_icon00015718_a.1.g00001.1, FANhyb_icon00005335_a.1.g00001.1, FANhyb_icon00011257_a.1.g00001.1, FANhyb_rscf00000395.1.g00006.1, FANhyb_rscf00000431.1.g00001.1, FANhyb_icon00009844_a.1.g00001.1, FANhyb_rscf00000026.1.g00011.1, FANhyb_rscf00004016.1.g00002.1, FANhyb_icon19476461_s.1.g00001.1, FANhyb_rscf00002748.1.g00002.1, FANhyb_rscf00000048.1.g00019.1, FANhyb_icon00014124_a.1.g00001.1, FANhyb_rscf00000406.1.g00001.1, FANhyb_rscf00007573.1.g00002.1, FANhyb_icon00034218_a.1.g00001.1, FANhyb_rscf00001003.1.g00002.1, FANhyb_icon00000446_a.1.g00001.1,
FANhyb_icon00009029_a.1.g00001.1, FANhyb_icon14392033_r.1.g00001.1, FANhyb_rscf00000929.1.g00003.1, FANhyb_rscf00000919.1.g00004.1, FANhyb_rscf00000069.1.g00009.1, FANhyb_rscf00000134.1.g00017.1, FANhyb_rscf00000192.1.g00010.1, FANhyb_rscf00001025.1.g00005.1, FANhyb_rscf00003182.1.g00002.1, FANhyb_icon16171301_o.1.g00001.1, FANhyb_rscf00001155.1.g00005.1, FANhyb_rscf00003076.1.g00001.1, FANhyb_rscf00000618.1.g00001.1, FANhyb_icon15687778_o.1.g00001.1, FANhyb_icon00026436_a.1.g00001.1, FANhyb_icon00027888_a.1.g00001.1, FANhyb_icon00021459_a.1.g00001.1, FANhyb_rscf00003131.1.g00001.1, FANhyb_rscf00000123.1.g00001.1, FANhyb_rscf00002424.1.g00002.1, FANhyb_rscf00000244.1.g00012.1, FANhyb_rscf00003046.1.g00002.1, FANhyb_rscf00000130.1.g00002.1, FANhyb_icon00007871_a.1.g00001.1, FANhyb_rscf00001325.1.g00002.1,
FANhyb_icon00001274_a.1.g00001.1, FANhyb_icon00018726_a.1.g00001.1, FANhyb_icon00003334_a.1.g00001.1, FANhyb_rscf00000081.1.g00023.1, FANhyb_rscf00000896.1.g00006.1, FANhyb_rscf00000424.1.g00004.1, FANhyb_rscf00000206.1.g00012.1, FANhyb_icon14071263_r.1.g00001.1, FANhyb_icon00026287_a.1.g00001.1, FANhyb_rscf00000315.1.g00004.1, FANhyb_icon00011097_a.1.g00001.1, FANhyb_rscf00001201.1.g00005.1, FANhyb_rscf00000239.1.g00012.1, FANhyb_rscf00000066.1.g00003.1, FANhyb_rscf00000005.1.g00003.1, FANhyb_icon00033397_a.1.g00001.1, FANhyb_rscf00000858.1.g00007.1, FANhyb_rscf00000392.1.g00012.1, FANhyb_rscf00000245.1.g00008.1, FANhyb_icon00010176_a.1.g00001.1, FANhyb_icon00029518_a.1.g00001.1, FANhyb_rscf00002700.1.g00002.1, FANhyb_icon17410824_r.1.g00001.1, FANhyb_icon00021040_a.1.g00001.1, FANhyb_icon00045104_a.1.g00001.1,
FANhyb_icon00011034_a.1.g00001.1, FANhyb_rscf00000372.1.g00013.1, FANhyb_icon00063867_a.1.g00001.1, FANhyb_icon00001746_a.1.g00001.1, FANhyb_icon00018413_a.1.g00001.1, FANhyb_icon00000489_a.1.g00001.1, FANhyb_rscf00000395.1.g00005.1, FANhyb_rscf00000709.1.g00006.1, FANhyb_rscf00000150.1.g00009.1, FANhyb_rscf00000357.1.g00001.1, FANhyb_icon00011603_a.1.g00001.1, FANhyb_icon00010538_a.1.g00001.1, FANhyb_icon00008802_a.1.g00001.1, FANhyb_rscf00004671.1.g00001.1, FANhyb_rscf00000921.1.g00003.1, FANhyb_rscf00000080.1.g00013.1, FANhyb_icon00019467_a.1.g00001.1, FANhyb_rscf00001349.1.g00001.1, FANhyb_rscf00001169.1.g00004.1, FANhyb_icon00001069_a.1.g00001.1, FANhyb_rscf00002059.1.g00002.1, FANhyb_icon00012940_a.1.g00001.1, FANhyb_rscf00000061.1.g00012.1, FANhyb_rscf00000346.1.g00007.1, FANhyb_rscf00000028.1.g00013.1,
FANhyb_rscf00001845.1.g00001.1, FANhyb_icon18678503_s.1.g00001.1, FANhyb_rscf00000341.1.g00005.1, FANhyb_icon00007555_a.1.g00001.1, FANhyb_rscf00000721.1.g00005.1, FANhyb_rscf00001180.1.g00002.1, FANhyb_rscf00001025.1.g00006.1, FANhyb_icon00017590_a.1.g00001.1, FANhyb_icon00033276_a.1.g00001.1, FANhyb_icon00006515_a.1.g00001.1, FANhyb_rscf00005792.1.g00001.1, FANhyb_rscf00000638.1.g00004.1, FANhyb_icon00000014_a.1.g00001.1, FANhyb_icon00002331_a.1.g00001.1, FANhyb_icon00007209_a.1.g00001.1, FANhyb_rscf00002290.1.g00002.1, FANhyb_rscf00000292.1.g00011.1, FANhyb_rscf00000463.1.g00008.1, FANhyb_rscf00000085.1.g00002.1, FANhyb_rscf00004809.1.g00001.1, FANhyb_icon00006058_a.1.g00001.1, FANhyb_rscf00000384.1.g00002.1, FANhyb_icon20131079_s.1.g00001.1, FANhyb_icon00020168_a.1.g00001.1, FANhyb_icon18708773_s.1.g00001.1,
FANhyb_icon00029948_a.1.g00001.1, FANhyb_rscf00000631.1.g00004.1, FANhyb_rscf00000045.1.g00003.1, FANhyb_rscf00000235.1.g00020.1, FANhyb_icon18208875_s.1.g00001.1, FANhyb_icon00011367_a.1.g00001.1, FANhyb_rscf00000025.1.g00013.1, FANhyb_icon00012929_a.1.g00001.1, FANhyb_rscf00001065.1.g00007.1, FANhyb_icon00002446_a.1.g00001.1, FANhyb_icon16299005_o.1.g00001.1, FANhyb_icon00008797_a.1.g00001.1, FANhyb_rscf00000913.1.g00006.1, FANhyb_rscf00002156.1.g00001.1, FANhyb_rscf00000487.1.g00002.1, FANhyb_icon00035420_a.1.g00001.1, FANhyb_icon00022831_a.1.g00001.1, FANhyb_rscf00000989.1.g00004.1, FANhyb_rscf00007131.1.g00001.1, FANhyb_rscf00000216.1.g00018.1, FANhyb_rscf00000226.1.g00016.1, FANhyb_rscf00000436.1.g00005.1, FANhyb_rscf00000502.1.g00005.1, FANhyb_rscf00000037.1.g00001.1, FANhyb_rscf00001652.1.g00001.1,
FANhyb_rscf00000039.1.g00023.1, FANhyb_icon19719385_s.1.g00001.1, FANhyb_rscf00000079.1.g00018.1, FANhyb_icon16736621_o.1.g00001.1, FANhyb_rscf00000284.1.g00005.1, FANhyb_rscf00000126.1.g00018.1, FANhyb_icon00016215_a.1.g00001.1, FANhyb_rscf00000068.1.g00020.1, FANhyb_rscf00000308.1.g00009.1, FANhyb_icon20237645_s.1.g00001.1, FANhyb_rscf00000018.1.g00004.1, FANhyb_rscf00000560.1.g00004.1, FANhyb_icon00009548_a.1.g00001.1, FANhyb_rscf00002428.1.g00002.1

Regulon: FANhyb_rscf00003425.1.g00001.1 targets
